UDP-N-acetyl-alpha-D-glucosamine biosynthesis in Wallemia mellicola CBS 633.66

Class: Nucleotide-sugar biosynthesis. Proteins placed by automatic annotation (unreviewed entries).

Sub-pathway: N-acetyl-alpha-D-glucosamine 1-phosphate from alpha-D-glucosamine 6-phosphate (route I)
Step 1 of 2: glucosamine-phosphate N-acetyltransferase (EC 2.3.1.4). Genes: WALSEDRAFT_33048 (I4YA46), WALSEDRAFT_30908 (I4YJQ9)
  D-glucosamine 6-phosphate + acetyl-CoA = N-acetyl-D-glucosamine 6-phosphate + CoA + H(+) [RHEA:10292]
Step 2 of 2: phosphoacetylglucosamine mutase (EC 5.4.2.3). Genes: WALSEDRAFT_60021 (I4YEE6)
  N-acetyl-alpha-D-glucosamine 1-phosphate = N-acetyl-D-glucosamine 6-phosphate [RHEA:23804]

Sub-pathway: alpha-D-glucosamine 6-phosphate from D-fructose 6-phosphate
Step 1 of 1: glutamine--fructose-6-phosphate transaminase (isomerizing) (EC 2.6.1.16). Genes: GfaA (WALSEDRAFT_32788, I4YBJ9)
  D-fructose 6-phosphate + L-glutamine = D-glucosamine 6-phosphate + L-glutamate [RHEA:13237]
